GDP-D-rhamnose biosynthesis

Organism: Arachis hypogaea
Source: Plant Reactome R-AHY-1119428

Inferred computationally, by protein orthology, from the curated rice pathway; names of forms and residue numbers follow that pathway's proteins.

Part of: Carbohydrate metabolism

Steps:

(1) GDP-mannose 4,6-dehydratase
Equation: GDP-Man [cytosol] => H2O [cytosol] + GDP-4-dehydro-6-deoxy-D-mannose [cytoplasm]
Catalysed by: GDP-mannose 4,6-dehydratase [Golgi membrane], GDP-mannose 4,6-dehydratase activity (EC 4.2.1.47)
Where:
  GDP-Man = GDP-alpha-D-mannose(2-)
  GDP-4-dehydro-6-deoxy-D-mannose = GDP-4-dehydro-6-deoxy-alpha-D-mannose
  GDP-mannose 4,6-dehydratase = any of Homologues of UDP-glucuronate 4-epimerase (LOC_OS09G32670.1), Homologues of UDP-glucuronate 4-epimerase (LOC_OS02G54890.1), Homologues of NAD dependent epimerase/dehydratase family protein (LOC_OS08G03570.1), Homologues of NAD dependent epimerase/dehydratase family domain containing protein (LOC_OS03G16980.1), Homologues of UDP-glucuronate 4-epimerase (LOC_OS03G14540.1), Homologues of UEL-1, Homologues of NAD dependent epimerase/dehydratase family domain containing protein (LOC_OS03G17000.1), Homologues of dihydroflavonol-4-reductase (LOC_OS03G08624.1)
  Homologues of UDP-glucuronate 4-epimerase (LOC_OS09G32670.1) = any of LOC112792646, LOC112736244, LOC112795687, LOC112740990
  Homologues of UDP-glucuronate 4-epimerase (LOC_OS02G54890.1) = any of arahy.Tifrunner.gnm2.ann2.Ah11g476000, arahy.Tifrunner.gnm2.ann2.Ah01g315300
  Homologues of NAD dependent epimerase/dehydratase family protein (LOC_OS08G03570.1) = any of LOC112796243, arahy.Tifrunner.gnm2.ann2.Ah17g315000, LOC112792138, arahy.Tifrunner.gnm2.ann2.Ah11g148200, LOC112741537, arahy.Tifrunner.gnm2.ann2.Ah18g336100, arahy.Tifrunner.gnm2.ann2.Ah17g399300, arahy.Tifrunner.gnm2.ann2.Ah16g253100, arahy.Tifrunner.gnm2.ann2.Ah05g254500, LOC112734318, arahy.Tifrunner.gnm2.ann2.Ah14g229000
  Homologues of NAD dependent epimerase/dehydratase family domain containing protein (LOC_OS03G16980.1) = any of arahy.Tifrunner.gnm2.ann2.Ah13g051800, arahy.Tifrunner.gnm2.ann2.Ah03g032000, LOC112769258, LOC112706713
  Homologues of UDP-glucuronate 4-epimerase (LOC_OS03G14540.1) = any of LOC112728252, LOC112752793, LOC112755260, LOC112805869
  Homologues of UEL-1 = any of LOC112796243, arahy.Tifrunner.gnm2.ann2.Ah17g315000, LOC112792138, arahy.Tifrunner.gnm2.ann2.Ah11g148200, LOC112741537, arahy.Tifrunner.gnm2.ann2.Ah18g336100, arahy.Tifrunner.gnm2.ann2.Ah17g399300, arahy.Tifrunner.gnm2.ann2.Ah16g253100, arahy.Tifrunner.gnm2.ann2.Ah05g254500, LOC112734318, arahy.Tifrunner.gnm2.ann2.Ah14g229000
  Homologues of NAD dependent epimerase/dehydratase family domain containing protein (LOC_OS03G17000.1) = any of LOC112702028, arahy.Tifrunner.gnm2.ann2.Ah17g048400, arahy.Tifrunner.gnm2.ann2.Ah06g378900, LOC112754132
  Homologues of dihydroflavonol-4-reductase (LOC_OS03G08624.1) = any of LOC112766223, LOC112705833
Leads on, in another pathway, to: GDP-L-fucose synthase (in GDP-L-fucose biosynthesis I (from GDP-D-mannose))

Genes (31): LOC112702028, LOC112705833, LOC112706713, LOC112728252, LOC112734318, LOC112736244, LOC112740990, LOC112741537, LOC112752793, LOC112754132, LOC112755260, LOC112766223, LOC112769258, LOC112792138, LOC112792646, LOC112795687, LOC112796243, LOC112805869, arahy.Tifrunner.gnm2.ann2.Ah01g315300, arahy.Tifrunner.gnm2.ann2.Ah03g032000, arahy.Tifrunner.gnm2.ann2.Ah05g254500, arahy.Tifrunner.gnm2.ann2.Ah06g378900, arahy.Tifrunner.gnm2.ann2.Ah11g148200, arahy.Tifrunner.gnm2.ann2.Ah11g476000, arahy.Tifrunner.gnm2.ann2.Ah13g051800, arahy.Tifrunner.gnm2.ann2.Ah14g229000, arahy.Tifrunner.gnm2.ann2.Ah16g253100, arahy.Tifrunner.gnm2.ann2.Ah17g048400, arahy.Tifrunner.gnm2.ann2.Ah17g315000, arahy.Tifrunner.gnm2.ann2.Ah17g399300, arahy.Tifrunner.gnm2.ann2.Ah18g336100